Cofactor biosyntheses

Organism: Beta vulgaris
Source: Plant Reactome R-BVU-2867929

Inferred computationally, by protein orthology, from the curated rice pathway; names of forms and residue numbers follow that pathway's proteins.

Parent pathway: Metabolism and regulation
Child pathways:
- Ascorbate biosynthesis
- Biotin biosynthesis II
- Chlorophyll a biosynthesis I
- Chlorophyll a biosynthesis II
- Chlorophyll cycle
- Flavin biosynthesis
- Folate polyglutamylation I
- Folate polyglutamylation II
- Gamma-glutamyl cycle
- Glutathione biosynthesis
- Glutathione redox reactions I
- Glutathione redox reactions II
- Methylerythritol phosphate pathway
- NAD biosynthesis I (from aspartate)
- Pantothenate and coenzyme A biosynthesis III
- Pantothenate biosynthesis I
- Pantothenate biosynthesis II
- Pantothenate biosynthesis III
- Phylloquinone biosynthesis
- Pyridoxal 5'-phosphate biosynthesis
- Pyridoxal 5'-phosphate salvage pathway
- Pyridoxamine anabolism
- Tetrahydrofolate biosynthesis I
- Tetrahydrofolate biosynthesis II
- Tetrapyrrole biosynthesis I
- Thiamine biosynthesis
- Vitamin E biosynthesis

Members (sub-pathways included) (82): BVRB_2g037930, BVRB_4g079130, BVRB_6g137070, LOC104883502, LOC104884510, LOC104884526, LOC104886945, LOC104887402, LOC104887574, LOC104887590, LOC104887699, LOC104887780, LOC104888087, LOC104888505, LOC104889081, LOC104889449, LOC104889889, LOC104890910, LOC104890959, LOC104891052, LOC104891329, LOC104891360, LOC104891446, LOC104892106, LOC104892243, LOC104892512, LOC104893126, LOC104893849, LOC104893887, LOC104893907, LOC104894042, LOC104894273, LOC104894282, LOC104894575, LOC104894596, LOC104894902, LOC104895371, LOC104895769, LOC104895858, LOC104895871, LOC104896503, LOC104896626, LOC104897014, LOC104897135, LOC104897616, LOC104897972, LOC104898212, LOC104898811, LOC104898824, LOC104898979, LOC104899439, LOC104899516, LOC104899817, LOC104899878, LOC104900136, LOC104900175, LOC104900549, LOC104900878, LOC104901265, LOC104902421, LOC104902545, LOC104902597, LOC104902718, LOC104902719, LOC104903247, LOC104904060, LOC104904083, LOC104904324, LOC104904400, LOC104904721, LOC104904801, LOC104904867, LOC104905125, LOC104906170, LOC104906695, LOC104906725, LOC104906832, LOC104907670, LOC104907682, LOC104907858, LOC104907968, LOC104908647